One subsystem of Gut microbiome atlas model msp_0302, a genome-scale metabolic model of unclassified Clostridiales 2 (metagenomic species pangenome msp_0302): 9 reactions.
The model file names no subsystems; reactions are grouped by the subsystem or pathway that their identifiers have in BiGG, VMH, KEGG or MetaCyc, so a group may be only a fragment of its pathway.

1. UDP-N-acetylmuramoyl-L-alanyl-D-glutamyl-L-lysine:alanyl-D-alanine, EC 6.3.2.10
   ATP + Ala-Ala + UDP-N-acetylmuramoyl-L-alanyl-D-glutamyl-L-lysine -> ADP + Phosphate + H+ + UDP-N-acetylmuramoyl-L-alanyl-D-glutamyl-L-lysyl-D-alanyl-D-alanine  (cytosol)

2. UDP-N-acetylmuramoyl-L-alanyl-D-glutamyl-L-lysine:alanyl-D-alanine, EC 6.3.2.10
   ATP + Ala-Ala + UDP-N-acetylmuramoyl-L-alanyl-gamma-D-glutamyl-L-lysine -> ADP + Phosphate + H+ + UDPMurAc(oyl-L-Ala-D-gamma-Glu-L-Lys-D-Ala-D-Ala)  (cytosol)

3. UDPMurAc(oyl-L-Ala-D-gamma-Glu-L-Lys-D-Ala-D-Ala):undecaprenyl-, EC 2.7.8.13
   Undecaprenylphosphate + UDPMurAc(oyl-L-Ala-D-gamma-Glu-L-Lys-D-Ala-D-Ala) <-> UMP + MurAc(oyl-L-Ala-D-gamma-Glu-L-Lys-D-Ala-D-Ala)-diphospho- undecaprenol  (cytosol)

4. UDPMurAc(oyl-L-Ala-D-gamma-Glu-L-Lys-D-Ala-D-Ala):undecaprenyl-, EC 2.7.8.13
   Undecaprenylphosphate + UDP-N-acetylmuramoyl-L-alanyl-D-glutamyl-6-carboxy-L-lysyl-D-alanyl- D-alanine <-> UMP + Undecaprenyl-diphospho-N-acetylmuramoyl-L-alanyl-D-glutamyl-meso-2-6-diaminopimeloyl-D-alanyl-D-alanine  (cytosol)

5. UDP-N-acetylglucosamine-N-acetylmuramyl-(pentapeptide)pyrophosphoryl-undecaprenol N-acetylglucosamine transferase, EC 2.4.1.227
   UDP-N-acetylglucosamine + Undecaprenyl-diphospho-N-acetylmuramoyl-L-alanyl-D-glutamyl-meso-2-6-diaminopimeloyl-D-alanyl-D-alanine <-> UDP + Undecaprenyl-diphospho-N-acetylmuramoyl--N-acetylglucosamine-L-ala-D-glu-meso-2-6-diaminopimeloyl-D-ala-D-ala  (cytosol)

6. UDP-N-acetylglucosamine-N-acetylmuramyl-(pentapeptide)pyrophosphoryl-undecaprenol N-acetylglucosamine transferase, EC 2.4.1.227
   UDP-N-acetylglucosamine + MurAc(oyl-L-Ala-D-gamma-Glu-L-Lys-D-Ala-D-Ala)-diphospho- undecaprenol <-> UDP + Undecaprenyl-diphospho-N-acetylmuramoyl-(N-acetylglucosamine)-L-alanyl-gamma-D-glutamyl-L-lysyl-D-alanyl-D-alanine  (cytosol)

7. Undecaprenyl-diphospho-N-acetylmuramoyl-(N-acetylglucosamine)-, EC 6.3.1.2
   ATP + NH3 + Undecaprenyl-diphospho-N-acetylmuramoyl-(N-acetylglucosamine)-L-alanyl-gamma-D-glutamyl-L-lysyl-D-alanyl-D-alanine -> ADP + Phosphate + H+ + Undecaprenyl-diphospho-N-acetylmuramoyl-(N-acetylglucosamine)-L-alanyl-D-isoglutaminyl-L-lysyl-D-alanyl-D-alanine  (cytosol)

8. ATP:undecaprenol phosphotransferase, EC 2.7.1.66
   ATP + Undecaprenol -> ADP + Undecaprenylphosphate  (cytosol)

9. Undecaprenyl-diphosphate phosphohydrolase, EC 3.6.1.27
   H2O + Bactoprenyl diphosphate -> Phosphate + H+ + Undecaprenylphosphate  (cytosol)

Subsystem: Peptidoglycan biosynthesis